# Lipid metabolism > glycerolipid biosynthesis > phosphatidylethanolamine

Organism: Ananas comosus
Source: MapMan bin assignment (PLAZA 5.0)

Lipid metabolism > glycerolipid biosynthesis > phosphatidylethanolamine > CDP-ethanolamine pathway (7):
- Aco007843
- Aco008308
- Aco009167
- Aco025397
- LOC109706859 (probable ethanolamine kinase)
- LOC109719542 (ethanolamine-phosphate cytidylyltransferase-like)
- LOC109728128 (ethanolamine-phosphate cytidylyltransferase-like)

Lipid metabolism > glycerolipid biosynthesis > phosphatidylethanolamine > extramitochondrial phosphatidylserine decarboxylation pathway (1):
Aco013581

Lipid metabolism > glycerolipid biosynthesis > phosphatidylethanolamine > mitochondrial phosphatidylserine decarboxylation pathway (4):
- Aco018566
- Aco021911
- Aco004810
- LOC109711244 (PRELI domain containing protein 3A)

Lipid metabolism > glycerolipid biosynthesis > phosphatidylethanolamine > lyso-phosphatidylethanolamine acyltransferase (LPEAT) (2):
Aco001809 Aco009392

Identifier: 5.2.4
Parent bin: Lipid metabolism > glycerolipid biosynthesis
Child terms with annotated genes: Lipid metabolism > glycerolipid biosynthesis > phosphatidylethanolamine > CDP-ethanolamine pathway (7); Lipid metabolism > glycerolipid biosynthesis > phosphatidylethanolamine > extramitochondrial phosphatidylserine decarboxylation pathway (1); Lipid metabolism > glycerolipid biosynthesis > phosphatidylethanolamine > mitochondrial phosphatidylserine decarboxylation pathway (4); Lipid metabolism > glycerolipid biosynthesis > phosphatidylethanolamine > lyso-phosphatidylethanolamine acyltransferase (LPEAT) (2)
